A KEGG organism pathway
Organism: Methylorubrum sp. GM97 (Prokaryotes > Bacteria > Alphaproteobacteria > Methylorubrum)
Projected from a reference pathway through KEGG orthologs, so not all of it need apply to this organism.
Only part of this genome's gene assignments is listed here.

Reactions:
- L-Aspartate => 4-Phospho-L-aspartate. ATP + L-Aspartate <=> ADP + 4-Phospho-L-aspartate (R00480, EC 2.7.2.4). Catalysed by aspartate kinase: lysC (MSPGM_08060).
- Sulfate => Adenylyl sulfate. ATP + Sulfate <=> Diphosphate + Adenylyl sulfate (R00529, EC 2.7.7.4). Catalysed by sulfate adenylyltransferase subunit 2: cysD_1 (MSPGM_22130).
- Pyruvate + L-Aspartate 4-semialdehyde => (2S,4S)-4-Hydroxy-2,3,4,5-tetrahydrodipicolinate. L-Aspartate 4-semialdehyde + Pyruvate <=> (2S,4S)-4-Hydroxy-2,3,4,5-tetrahydrodipicolinate + H2O (R10147, EC 4.3.3.7). Catalysed by 4-hydroxy-tetrahydrodipicolinate synthase: dapA (MSPGM_31530).
- (2S,4S)-4-Hydroxy-2,3,4,5-tetrahydrodipicolinate => 2,3,4,5-Tetrahydrodipicolinate. 2,3,4,5-Tetrahydrodipicolinate + NAD+ + H2O <=> (2S,4S)-4-Hydroxy-2,3,4,5-tetrahydrodipicolinate + NADH + H+ (R04198, EC 1.17.1.8). Catalysed by 4-hydroxy-tetrahydrodipicolinate reductase: dapB (MSPGM_24530).
- (2S,4S)-4-Hydroxy-2,3,4,5-tetrahydrodipicolinate => 2,3,4,5-Tetrahydrodipicolinate. 2,3,4,5-Tetrahydrodipicolinate + NADP+ + H2O <=> (2S,4S)-4-Hydroxy-2,3,4,5-tetrahydrodipicolinate + NADPH + H+ (R04199, EC 1.17.1.8). Catalysed by 4-hydroxy-tetrahydrodipicolinate reductase: dapB.

Other genes on the map:
- asd (MSPGM_26560): aspartate-semialdehyde dehydrogenase [K00133; EC 1.2.1.11]

This pathway is Monobactam biosynthesis - Methylorubrum sp. GM97.
KEGG pathway metq00261
Class: Metabolism > Biosynthesis of other secondary metabolites

Monobactams are beta-lactam antibiotics containing a monocyclic beta-lactam nucleus, which is structurally different from penicillin and cephalosporin core structures with another fused ring. This diagram shows biosynthesis of nocardicin A, a naturally occurring monobactam, via the pentapeptide formed by condensation of L-4-hydroxyphenylglycine (L-pHPG), L-arginine and L-serine. Other naturally occurring monobactams are also shown but the biosynthetic pathway is not yet fully characterized. Sulfazecin and other 3-aminomonobactamic acid derivatives are derived from serine or threonine, and tabtoxinine-beta-lactam is a phytotoxin. Aztreonam, a synthetic monobactam originally isolated as SQ 26,180 from Chromobacterium violaceum, is the first clinically used monobactam.
